Protein lipoylation via endogenous pathway in Aureobasidium subglaciale EXF-2481

Class: Protein modification. Proteins placed by automatic annotation (unreviewed entries).

Sub-pathway: protein N(6)-(lipoyl)lysine from octanoyl-[acyl-carrier-protein]
Step 1 of 2: lipoyl(octanoyl) transferase (EC 2.3.1.181). Genes: AUEXF2481DRAFT_218278 (A0A074YH60)
  octanoyl-[ACP] + L-lysyl-[protein] = N(6)-octanoyl-L-lysyl-[protein] + holo-[ACP] + H(+) [RHEA:17665]
Step 2 of 2: lipoyl synthase (EC 2.8.1.8). Genes: AUEXF2481DRAFT_3534 (A0A074ZDU6)
  [[Fe-S] cluster scaffold protein carrying a second [4Fe-4S](2+) cluster] + N(6)-octanoyl-L-lysyl-[protein] + 2 oxidized [2Fe-2S]-[ferredoxin] + 2 S-adenosyl-L-methionine + 4 H(+) = [[Fe-S] cluster scaffold protein] + N(6)-[(R)-dihydrolipoyl]-L-lysyl-[protein] + 4 Fe(3+) + 2 hydrogen sulfide + 2 5'-deoxyadenosine + 2 L-methionine + 2 reduced [2Fe-2S]-[ferredoxin] [RHEA:16585]
